# Arginine biosynthesis - Pseudomonas maumuensis
KEGG pathway pmam00220
Organism: Pseudomonas maumuensis (Prokaryotes > Bacteria > other Gammaproteobacteria > Pseudomonas)
Projected from a reference pathway through KEGG orthologs, so not all of it need apply to this organism.
Class: Metabolism > Amino acid metabolism

Ornithine biosynthesis, glutamate => ornithine (module M00028, complete in this genome):
Step 1: L-Glutamate => N-Acetyl-L-glutamate. Acetyl-CoA + L-Glutamate <=> CoA + N-Acetyl-L-glutamate (R00259, EC 2.3.1.1). Catalysed by glutamate N-acetyltransferase / amino-acid N-acetyltransferase: argJ (KSS90_21090); amino-acid N-acetyltransferase: argA (KSS90_01125).
Step 2: N-Acetyl-L-glutamate => N-Acetyl-L-glutamate 5-phosphate. ATP + N-Acetyl-L-glutamate <=> ADP + N-Acetyl-L-glutamate 5-phosphate (R02649, EC 2.7.2.8). Catalysed by acetylglutamate kinase: argB (KSS90_24895).
Step 3: N-Acetyl-L-glutamate 5-phosphate => N-Acetyl-L-glutamate 5-semialdehyde. N-Acetyl-L-glutamate 5-semialdehyde + Orthophosphate + NADP+ <=> N-Acetyl-L-glutamate 5-phosphate + NADPH + H+ (R03443, EC 1.2.1.38). Catalysed by N-acetyl-gamma-glutamyl-phosphate reductase: argC (KSS90_14915), argC (KSS90_02330).
Step 4: N-Acetyl-L-glutamate 5-semialdehyde => N-Acetylornithine. N-Acetylornithine + 2-Oxoglutarate <=> N-Acetyl-L-glutamate 5-semialdehyde + L-Glutamate (R02283, EC 2.6.1.11). Catalysed by acetylornithine/N-succinyldiaminopimelate aminotransferase: KSS90_02015.
Step 5: N-Acetylornithine => L-Ornithine. N-Acetylornithine + H2O <=> Acetate + L-Ornithine (R00669, EC 3.5.1.16). Catalysed by acetylornithine deacetylase: argE (KSS90_15360), argE (KSS90_01120). Alternatively: N-Acetylornithine + L-Glutamate <=> L-Ornithine + N-Acetyl-L-glutamate (R02282, EC 2.3.1.35). Catalysed by glutamate N-acetyltransferase / amino-acid N-acetyltransferase: argJ.

Arginine biosynthesis, ornithine => arginine (module M00844, complete in this genome):
Step 1: Carbamoyl phosphate + L-Ornithine => L-Citrulline. Carbamoyl phosphate + L-Ornithine <=> Orthophosphate + L-Citrulline (R01398, EC 2.1.3.3). Catalysed by ornithine carbamoyltransferase: KSS90_05480, argF (KSS90_20150).
Step 2: L-Citrulline + L-Aspartate => N-(L-Arginino)succinate. ATP + L-Citrulline + L-Aspartate <=> AMP + Diphosphate + N-(L-Arginino)succinate (R01954, EC 6.3.4.5). Catalysed by argininosuccinate synthase: KSS90_20105.
Step 3: N-(L-Arginino)succinate => L-Arginine + Fumarate. N-(L-Arginino)succinate <=> Fumarate + L-Arginine (R01086, EC 4.3.2.1). Catalysed by argininosuccinate lyase: argH (KSS90_00750).

Ornithine-ammonia cycle (module M00978, partly present):
Step 1: Ammonia => L-Glutamine. ATP + L-Glutamate + Ammonia <=> ADP + Orthophosphate + L-Glutamine (R00253, EC 6.3.1.2). Catalysed by glutamine synthetase: KSS90_13820, KSS90_01130, KSS90_01135, KSS90_07255, KSS90_07915, KSS90_10170, glnA (KSS90_23600), KSS90_24960.
Step 2: L-Glutamine => Carbamoyl phosphate. 2 ATP + L-Glutamine + HCO3- + H2O <=> 2 ADP + Orthophosphate + L-Glutamate + Carbamoyl phosphate (R00575, EC 6.3.5.5). Catalysed by carbamoyl-phosphate synthase large subunit: carB (KSS90_22375); carbamoyl-phosphate synthase small subunit: carA (KSS90_22380).
Step 3: Carbamoyl phosphate => L-Citrulline. Reaction R01398 (KSS90_05480, argF), as in step 1 of module M00844.
Step 4: L-Citrulline => N-(L-Arginino)succinate. Reaction R01954 (KSS90_20105), as in step 2 of module M00844.
Step 5: N-(L-Arginino)succinate => L-Arginine. Reaction R01086 (argH), as in step 3 of module M00844.
Step 6: L-Arginine => CO2 + Ammonia. Reaction R13308. No gene is listed for this step.

Further reactions:
  N-Acetyl-L-citrulline => L-Citrulline. N-Acetyl-L-citrulline + H2O <=> Acetate + L-Citrulline (R09107, EC 3.5.1.16). Catalysed by acetylornithine deacetylase: argE.
  L-Arginine => L-Ornithine + Urea. L-Arginine + H2O <=> L-Ornithine + Urea (R00551, EC 3.5.3.1). Catalysed by arginase: KSS90_16635.
  L-Glutamate <=> Ammonia. L-Glutamate + NAD+ + H2O <=> 2-Oxoglutarate + Ammonia + NADH + H+ (R00243, EC 1.4.1.2). Catalysed by glutamate dehydrogenase: KSS90_17955.
  Ammonia <=> Carbamoyl phosphate. ATP + Ammonia + HCO3- <=> ADP + Carbamoyl phosphate + H2O (R00150, EC 2.7.2.2). Catalysed by carbamate kinase: arcC (KSS90_05475).
  L-Glutamate <=> Ammonia. L-Glutamate + NADP+ + H2O <=> 2-Oxoglutarate + Ammonia + NADPH + H+ (R00248, EC 1.4.1.4). Catalysed by glutamate dehydrogenase (NADP+): gdhA (KSS90_04070).
  L-Arginine <=> L-Citrulline. L-Arginine + H2O <=> L-Citrulline + Ammonia (R00552, EC 3.5.3.6). Catalysed by arginine deiminase: arcA (KSS90_05485).
  L-Glutamine => Ammonia. L-Glutamine + H2O <=> L-Glutamate + Ammonia (R00256, EC 3.5.1.2, 3.5.1.38, 6.3.5.5). Catalysed by glutaminase: glsB (KSS90_16705); carbamoyl-phosphate synthase large subunit: carB; carbamoyl-phosphate synthase small subunit: carA; glutamin-(asparagin-)ase: KSS90_16255.
  Urea <=> Urea-1-carboxylate. ATP + Urea + HCO3- <=> ADP + Orthophosphate + Urea-1-carboxylate (R00774, EC 6.3.4.6). Catalysed by urea/guanidine carboxylase: KSS90_15720.
  Urea => Ammonia + HCO3-. Urea + 2 H2O <=> HCO3- + 2 Ammonia (R13420, EC 3.5.1.5). Catalysed by urease subunit alpha: ureC (KSS90_14075); urease subunit beta: KSS90_14080; urease subunit gamma: KSS90_14085.
  2-Oxoglutarate => L-Glutamate. L-Alanine + 2-Oxoglutarate <=> Pyruvate + L-Glutamate (R00258, EC 2.6.1.2). Catalysed by alanine-synthesizing transaminase: KSS90_18730.
  2-Oxoglutarate => L-Glutamate. L-Aspartate + 2-Oxoglutarate <=> Oxaloacetate + L-Glutamate (R00355, EC 2.6.1.1). Catalysed by aspartate aminotransferase: KSS90_10075; aspartate aminotransferase: KSS90_07560.

Compounds on the reference map, across all species:
CO2; Ammonia; L-Glutamate; 2-Oxoglutarate; L-Aspartate; L-Arginine; L-Glutamine; L-Ornithine; Urea; Fumarate; Carbamoyl phosphate; L-Citrulline; N-Acetylornithine; N-Acetyl-L-glutamate; Urea-1-carboxylate; N-Acetyl-L-glutamate 5-semialdehyde; N-(L-Arginino)succinate; N-Acetyl-L-glutamate 5-phosphate; N-Acetyl-L-citrulline; LysW-L-glutamate; LysW-L-glutamyl 5-phosphate; LysW-L-glutamate 5-semialdehyde; LysW-L-ornithine

Modules complete in this genome:
  Ornithine biosynthesis, glutamate => ornithine (M00028)
  Arginine biosynthesis, ornithine => arginine (M00844)

Related pathways:
  Citrate cycle (TCA cycle); Pyrimidine metabolism; Alanine, aspartate and glutamate metabolism; Arginine and proline metabolism; D-Amino acid metabolism; Nitrogen metabolism
